Complex: Predicted complex CFAP74-CYS1-LZTS1-PALD1 and others
Organism: Homo sapiens
Complex Portal accession: CPX-22777

Components:
UNC119B (Protein unc-119 homolog B, UniProt A6NIH7)
PDE9A (High affinity cGMP-specific 3',5'-cyclic phosphodiesterase 9A, UniProt O76083)
SPDEF (SAM pointed domain-containing Ets transcription factor, UniProt O95238)
UNC119 (Protein unc-119 homolog A, UniProt Q13432)
CYS1 (Cystin-1, UniProt Q717R9)
RSPRY1 (RING finger and SPRY domain-containing protein 1, UniProt Q96DX4)
PSKH2 (Serine/threonine-protein kinase H2, UniProt Q96QS6)
CFAP74 (Cilia- and flagella-associated protein 74, UniProt Q9C0B2)
PALD1 (Paladin, UniProt Q9ULE6)
LZTS1 (Leucine zipper putative tumor suppressor 1, UniProt Q9Y250)

hu.MAP: huMAP3_07463.1
Evidence: machine learning method evidence used in automatic assertion (ECO:0008004)